N-acetylmuramate degradation in Bremerella alba

Class: Amino-sugar metabolism. Proteins placed by automatic annotation (unreviewed entries).

Member: N-acetylmuramic acid 6-phosphate etherase (EC 4.2.1.126). Genes: murQ (HOV93_24380, A0A7V9A7C4)
  N-acetyl-D-muramate 6-phosphate + H2O = N-acetyl-D-glucosamine 6-phosphate + (R)-lactate [RHEA:26410]
